D-glycero-D-manno-heptose 7-phosphate biosynthesis in Helicobacter magdeburgensis

Class: Carbohydrate biosynthesis. Proteins placed by automatic annotation (unreviewed entries).

Sub-pathway: D-glycero-alpha-D-manno-heptose 7-phosphate and D-glycero-beta-D-manno-heptose 7-phosphate from sedoheptulose 7-phosphate
Step 1 of 1: D-sedoheptulose-7-phosphate isomerase (EC 5.3.1.28). Genes: gmhA (LS74_006360, A0A4U8SYG6)
  2 D-sedoheptulose 7-phosphate = D-glycero-alpha-D-manno-heptose 7-phosphate + D-glycero-beta-D-manno-heptose 7-phosphate [RHEA:27489]
